# Mycolic acid biosynthesis - Urbifossiella limnaea
KEGG pathway uli00074
Organism: Urbifossiella limnaea (Prokaryotes > Bacteria > Planctomycetota > Urbifossiella)
The steps and any description are KEGG's general ones. This genome's genes are matched to them by orthology.
Only part of this genome's gene assignments is listed here.
Class: Metabolism > Lipid metabolism

[Reactions]
* Malonyl-CoA + Acyl-carrier protein => Malonyl-[acyl-carrier protein]. Malonyl-CoA + Acyl-carrier protein <=> CoA + Malonyl-[acyl-carrier protein] (R01626, EC 2.3.1.39). Catalysed by [acyl-carrier-protein] S-malonyltransferase: fabD_2 (ETAA1_44690).
* Apo-[acyl-carrier protein] => Acyl-carrier protein. CoA + Apo-[acyl-carrier protein] <=> Adenosine 3',5'-bisphosphate + Acyl-carrier protein (R01625, EC 2.7.8.7). Catalysed by holo-[acyl-carrier protein] synthase: acpS (ETAA1_34110).
